EMBL GEMs Xenorhabdus koppenhoeferi DSM 18168: Membrane Lipid Metabolism
Organism: Xenorhabdus koppenhoeferi DSM 18168
61 reactions and 27 genes.
The model file names no subsystems; reactions are grouped by the subsystem or pathway that their identifiers have in BiGG, VMH, KEGG or MetaCyc, so a group may be only a fragment of its pathway.

1. Acyl-CoA dehydrogenase (butanoyl-CoA) (ACOAD1f), EC 1.3.99.3
   Butanoyl-CoA + Flavin adenine dinucleotide oxidized <=> Crotonoyl-CoA + Flavin adenine dinucleotide reduced  (cytosol)
   Genes: WP_092547735.1 or WP_092548310.1 or WP_092551808.1

2. 3-hydroxyacyl-CoA dehydratase (3-hydroxybutanoyl-CoA) (ECOAH1), EC 4.2.1.55
   (S)-3-Hydroxybutanoyl-CoA <=> Crotonoyl-CoA + H2O  (cytosol)
   Genes: WP_092549847.1 or WP_092554089.1

3. Acyl-CoA dehydrogenase (hexanoyl-CoA) (ACOAD2f), EC 1.3.99.3
   Flavin adenine dinucleotide oxidized + Hexanoyl-CoA (n-C6:0CoA) <=> Flavin adenine dinucleotide reduced + Trans-Hex-2-enoyl-CoA  (cytosol)
   Genes: WP_092547735.1 or WP_092548310.1 or WP_092551808.1

4. 3-hydroxyacyl-CoA dehydratase (3-hydroxyhexanoyl-CoA) (ECOAH2), EC 4.2.1.74
   (S)-3-Hydroxyhexanoyl-CoA <=> H2O + Trans-Hex-2-enoyl-CoA  (cytosol)
   Genes: WP_092549847.1 or WP_092554089.1

5. Acyl-CoA dehydrogenase (octanoyl-CoA) (ACOAD3f), EC 1.3.99.3
   Flavin adenine dinucleotide oxidized + Octanoyl-CoA (n-C8:0CoA) <=> Flavin adenine dinucleotide reduced + Trans-Oct-2-enoyl-CoA  (cytosol)
   Genes: WP_092547735.1 or WP_092551808.1

6. 3-hydroxyacyl-CoA dehydratase (3-hydroxyoctanoyl-CoA) (ECOAH3), EC 4.2.1.74
   (S)-3-Hydroxyoctanoyl-CoA <=> H2O + Trans-Oct-2-enoyl-CoA  (cytosol)
   Genes: WP_092549847.1 or WP_092554089.1

7. Acyl-CoA dehydrogenase (dodecanoyl-CoA) (ACOAD5f), EC 1.3.99.3
   Dodecanoyl-CoA (n-C12:0CoA) + Flavin adenine dinucleotide oxidized => Trans-Dodec-2-enoyl-CoA + Flavin adenine dinucleotide reduced  (cytosol)
   Genes: WP_092547735.1 or WP_092551808.1

8. 3-hydroxyacyl-CoA dehydratase (3-hydroxydodecanoyl-CoA) (ECOAH5), EC 4.2.1.74
   (S)-3-Hydroxydodecanoyl-CoA <=> Trans-Dodec-2-enoyl-CoA + H2O  (cytosol)
   Genes: WP_092549847.1 or WP_092554089.1

9. Acyl-CoA dehydrogenase (tetradecanoyl-CoA) (ACOAD6f), EC 1.3.99.3
   Flavin adenine dinucleotide oxidized + Tetradecanoyl-CoA (n-C14:0CoA) <=> Flavin adenine dinucleotide reduced + Trans-Tetradec-2-enoyl-CoA  (cytosol)
   Genes: WP_092547735.1 or WP_092551808.1

10. 3-cis-2-trans-enoyl-CoA isomerase (CTECOAI6), EC 5.3.3.8
   Tetradecenoyl-CoA (n-C14:1CoA) <=> Trans-Tetradec-2-enoyl-CoA  (cytosol)
   Genes: WP_092547638.1 or WP_092554089.1

11. 3-hydroxyacyl-CoA dehydratase (3-hydroxytetradecanoyl-CoA) (ECOAH6), EC 4.2.1.74
   (S)-3-Hydroxytetradecanoyl-CoA <=> H2O + Trans-Tetradec-2-enoyl-CoA  (cytosol)
   Genes: WP_092549847.1 or WP_092554089.1

12. Acyl-CoA dehydrogenase (octadecanoyl-CoA) (ACOAD8f)
   Flavin adenine dinucleotide oxidized + Stearoyl-CoA (n-C18:0CoA) <=> Flavin adenine dinucleotide reduced + Trans-Octadec-2-enoyl-CoA  (cytosol)
   Genes: WP_092547735.1 or WP_092551808.1

13. 3-cis-2-trans-enoyl-CoA isomerase (CTECOAI8), EC 5.3.3.8
   Octadecenoyl-CoA (n-C18:1CoA) <=> Trans-Octadec-2-enoyl-CoA  (cytosol)
   Genes: WP_092547638.1 or WP_092554089.1

14. 3-hydroxyacyl-CoA dehydratase (3-hydroxyoctadecanoyl-CoA) (ECOAH8), EC 4.2.1.134
   (S)-3-Hydroxyoctadecanoyl-CoA <=> H2O + Trans-Octadec-2-enoyl-CoA  (cytosol)
   Genes: WP_092549847.1 or WP_092554089.1

15. 3-cis-2-trans-enoyl-CoA isomerase (CTECOAI7), EC 5.3.3.8
   Hexadecenoyl-CoA (n-C16:1CoA) <=> Trans-Hexadec-2-enoyl-CoA  (cytosol)
   Genes: WP_092547638.1 or WP_092554089.1

16. Acyl-CoA dehydrogenase (hexadecanoyl-CoA) (ACOAD7f), EC 1.3.99.3
   Flavin adenine dinucleotide oxidized + Palmitoyl-CoA (n-C16:0CoA) <=> Flavin adenine dinucleotide reduced + Trans-Hexadec-2-enoyl-CoA  (cytosol)
   Genes: WP_092547735.1 or WP_092551808.1

17. 3-hydroxyacyl-CoA dehydratase (3-hydroxyhexadecanoyl-CoA) (ECOAH7), EC 4.2.1.74
   (S)-3-Hydroxyhexadecanoyl-CoA <=> H2O + Trans-Hexadec-2-enoyl-CoA  (cytosol)
   Genes: WP_092549847.1 or WP_092554089.1

18. Acetyl-CoA C-acetyltransferase (ACACT1r), EC 2.3.1.9
   2 Acetyl-CoA <=> Acetoacetyl-CoA + Coenzyme A  (cytosol)
   Genes: WP_092549844.1 or WP_092554104.1

19. 3-hydroxyacyl-CoA dehydrogenase (acetoacetyl-CoA) (HACD1), EC 1.1.1.35
   Acetoacetyl-CoA + H+ + Nicotinamide adenine dinucleotide - reduced <=> (S)-3-Hydroxybutanoyl-CoA + Nicotinamide adenine dinucleotide  (cytosol)
   Genes: WP_010848099.1 or WP_092549847.1 or WP_092554089.1

20. 3-hydroxyacyl-CoA dehydrogenase (acetoacetyl-CoA) (HACD1i), EC 1.1.1.35
   (S)-3-Hydroxybutanoyl-CoA + Nicotinamide adenine dinucleotide => Acetoacetyl-CoA + H+ + Nicotinamide adenine dinucleotide - reduced  (cytosol)
   Genes: WP_092547638.1 or WP_092549847.1 or WP_092554089.1

21. 3-ketoacyl-CoA thiolase (KAT1), EC 2.3.1.9
   Acetoacetyl-CoA + Coenzyme A => 2 Acetyl-CoA  (cytosol)
   Genes: WP_092549844.1 or WP_092554104.1

22. Acetyl-CoA C-acyltransferase (butanoyl-CoA) (r) (ACACT2r), EC 2.3.1.9
   Acetyl-CoA + Butanoyl-CoA <=> 3-Oxohexanoyl-CoA + Coenzyme A  (cytosol)
   Genes: WP_092549844.1 or WP_092554104.1

23. 3-hydroxyacyl-CoA dehydrogenase (3-oxohexanoyl-CoA) (HACD2), EC 1.1.1.35
   3-Oxohexanoyl-CoA + H+ + Nicotinamide adenine dinucleotide - reduced <=> (S)-3-Hydroxyhexanoyl-CoA + Nicotinamide adenine dinucleotide  (cytosol)
   Genes: WP_010848099.1 or WP_092549847.1 or WP_092554089.1

24. 3-hydroxyacyl-CoA dehydrogenase (3-oxohexanoyl-CoA) (HACD2i), EC 1.1.1.35
   (S)-3-Hydroxyhexanoyl-CoA + Nicotinamide adenine dinucleotide => 3-Oxohexanoyl-CoA + H+ + Nicotinamide adenine dinucleotide - reduced  (cytosol)
   Genes: WP_092547638.1 or WP_092549847.1 or WP_092554089.1

25. Acetyl-CoA C-acyltransferase (hexanoyl-CoA) (r) (ACACT3r), EC 2.3.1.9
   Acetyl-CoA + Hexanoyl-CoA (n-C6:0CoA) <=> 3-Oxooctanoyl-CoA + Coenzyme A  (cytosol)
   Genes: WP_092549844.1 or WP_092554104.1

26. 3-hydroxyacyl-CoA dehydrogenase (3-oxooctanoyl-CoA) (HACD3), EC 1.1.1.35
   3-Oxooctanoyl-CoA + H+ + Nicotinamide adenine dinucleotide - reduced <=> (S)-3-Hydroxyoctanoyl-CoA + Nicotinamide adenine dinucleotide  (cytosol)
   Genes: WP_010848099.1 or WP_092549847.1 or WP_092554089.1

27. 3-hydroxyacyl-CoA dehydrogenase (3-oxooctanoyl-CoA) (HACD3i), EC 1.1.1.35
   (S)-3-Hydroxyoctanoyl-CoA + Nicotinamide adenine dinucleotide => 3-Oxooctanoyl-CoA + H+ + Nicotinamide adenine dinucleotide - reduced  (cytosol)
   Genes: WP_092547638.1 or WP_092549847.1 or WP_092554089.1

28. Acetyl-CoA C-acyltransferase (octanoyl-CoA) (r) (ACACT4r), EC 2.3.1.9
   Acetyl-CoA + Octanoyl-CoA (n-C8:0CoA) <=> 3-Oxodecanoyl-CoA + Coenzyme A  (cytosol)
   Genes: WP_092549844.1 or WP_092554104.1

29. 3-hydroxyacyl-CoA dehydrogenase (3-oxodecanoyl-CoA) (HACD4), EC 1.1.1.35
   3-Oxodecanoyl-CoA + H+ + Nicotinamide adenine dinucleotide - reduced <=> (S)-3-Hydroxydecanoyl-CoA + Nicotinamide adenine dinucleotide  (cytosol)
   Genes: WP_010848099.1 or WP_092549847.1 or WP_092554089.1

30. 3-hydroxyacyl-CoA dehydratase (3-hydroxydecanoyl-CoA) (ECOAH4), EC 4.2.1.74
   (S)-3-Hydroxydecanoyl-CoA <=> Trans-Dec-2-enoyl-CoA + H2O  (cytosol)
   Genes: WP_092549847.1 or WP_092554089.1

31. Acyl-CoA dehydrogenase (decanoyl-CoA) (ACOAD4f), EC 1.3.99.3
   Decanoyl-CoA (n-C10:0CoA) + Flavin adenine dinucleotide oxidized <=> Trans-Dec-2-enoyl-CoA + Flavin adenine dinucleotide reduced  (cytosol)
   Genes: WP_092547735.1 or WP_092551808.1

32. 3-hydroxyacyl-CoA dehydrogenase (3-oxodecanoyl-CoA) (HACD4i), EC 1.1.1.35
   (S)-3-Hydroxydecanoyl-CoA + Nicotinamide adenine dinucleotide => 3-Oxodecanoyl-CoA + H+ + Nicotinamide adenine dinucleotide - reduced  (cytosol)
   Genes: WP_092547638.1 or WP_092549847.1 or WP_092554089.1

33. Acetyl-CoA C-acyltransferase (dodecanoyl-CoA) (r) (ACACT6r), EC 2.3.1.9
   Acetyl-CoA + Dodecanoyl-CoA (n-C12:0CoA) <=> 3-Oxotetradecanoyl-CoA + Coenzyme A  (cytosol)
   Genes: WP_092549844.1 or WP_092554104.1

34. 3-hydroxyacyl-CoA dehydrogenase (3-oxotetradecanoyl-CoA) (HACD6), EC 1.1.1.35
   3-Oxotetradecanoyl-CoA + H+ + Nicotinamide adenine dinucleotide - reduced <=> (S)-3-Hydroxytetradecanoyl-CoA + Nicotinamide adenine dinucleotide  (cytosol)
   Genes: WP_010848099.1 or WP_092549847.1 or WP_092554089.1

35. 3-hydroxyacyl-CoA dehydrogenase (3-oxotetradecanoyl-CoA) (HACD6i), EC 1.1.1.35
   (S)-3-Hydroxytetradecanoyl-CoA + Nicotinamide adenine dinucleotide => 3-Oxotetradecanoyl-CoA + H+ + Nicotinamide adenine dinucleotide - reduced  (cytosol)
   Genes: WP_092547638.1 or WP_092549847.1 or WP_092554089.1

36. Acetyl-CoA C-acyltransferase (tetradecanoyl-CoA) (r) (ACACT7r), EC 2.3.1.9
   Acetyl-CoA + Tetradecanoyl-CoA (n-C14:0CoA) <=> 3-Oxohexadecanoyl-CoA + Coenzyme A  (cytosol)
   Genes: WP_092549844.1 or WP_092554104.1

37. 3-hydroxyacyl-CoA dehydrogenase (3-oxohexadecanoyl-CoA) (HACD7), EC 1.1.1.35
   3-Oxohexadecanoyl-CoA + H+ + Nicotinamide adenine dinucleotide - reduced <=> (S)-3-Hydroxyhexadecanoyl-CoA + Nicotinamide adenine dinucleotide  (cytosol)
   Genes: WP_010848099.1 or WP_092549847.1 or WP_092554089.1

38. 3-hydroxyacyl-CoA dehydrogenase (3-oxohexadecanoyl-CoA) (HACD7i), EC 1.1.1.35
   (S)-3-Hydroxyhexadecanoyl-CoA + Nicotinamide adenine dinucleotide => 3-Oxohexadecanoyl-CoA + H+ + Nicotinamide adenine dinucleotide - reduced  (cytosol)
   Genes: WP_092547638.1 or WP_092549847.1 or WP_092554089.1

39. Acetyl-CoA acyltransferase (hexadecanoyl-CoA), (r) (ACACT8r)
   3-Oxooctadecanoyl-CoA + Coenzyme A <=> Acetyl-CoA + Palmitoyl-CoA (n-C16:0CoA)  (cytosol)
   Genes: WP_092549844.1 or WP_092554104.1

40. Acetyl-CoA carboxylase (ACCOAC), EC 6.4.1.2
   Acetyl-CoA + ATP + Bicarbonate => ADP + H+ + Malonyl-CoA + Phosphate  (cytosol)
   Genes: WP_092548548.1 and WP_092549241.1 and WP_092549244.1 and WP_092549919.1

41. Malonyl-CoA-ACP transacylase (MCOATA), EC 2.3.1.86
   Acyl carrier protein + Malonyl-CoA <=> Coenzyme A + Malonyl-[acyl-carrier protein]  (cytosol)
   Genes: WP_092549477.1 or (WP_004247087.1 and WP_092549477.1)

42. Fatty acid biosynthesis (n-C12:0) (C120SN)
   Acetoacetyl-ACP + 14 H+ + 4 Malonyl-[acyl-carrier protein] + 10 Nicotinamide adenine dinucleotide phosphate - reduced => 4 Acyl carrier protein + 4 CO2 + Dodecanoyl-ACP (n-C12:0ACP) + 5 H2O + 10 Nicotinamide adenine dinucleotide phosphate  (cytosol)
   Genes: (WP_092547559.1 and WP_092549471.1 and WP_092549474.1 and WP_092550342.1) or (WP_092547559.1 and WP_092549474.1 and WP_092549892.1 and WP_092550342.1) or (WP_092548564.1 and WP_092549471.1 and WP_092549474.1 and WP_092550342.1) or (WP_092548564.1 and WP_092549474.1 and WP_092549892.1 and WP_092550342.1)

43. Acetyl-CoA ACP transacylase (ACOATA), EC 2.3.1.86
   Acyl carrier protein + Acetyl-CoA <=> Acetyl-ACP + Coenzyme A  (cytosol)
   Genes: WP_092549480.1 or (WP_004247087.1 and WP_092549480.1)

44. Beta-ketoacyl-ACP synthase (KAS14), EC 2.3.1.86
   Acetyl-ACP + H+ + Malonyl-[acyl-carrier protein] => Acyl carrier protein + Acetoacetyl-ACP + CO2  (cytosol)
   Genes: WP_092549471.1 or WP_092549892.1 or WP_092553980.1

45. Fatty acid biosynthesis (n-C14:0) (C140SN)
   Acetoacetyl-ACP + 17 H+ + 5 Malonyl-[acyl-carrier protein] + 12 Nicotinamide adenine dinucleotide phosphate - reduced => 5 Acyl carrier protein + 5 CO2 + 6 H2O + Myristoyl-ACP (n-C14:0ACP) + 12 Nicotinamide adenine dinucleotide phosphate  (cytosol)
   Genes: (WP_092547559.1 and WP_092549471.1 and WP_092549474.1 and WP_092550342.1) or (WP_092547559.1 and WP_092549474.1 and WP_092549892.1 and WP_092550342.1) or (WP_092548564.1 and WP_092549471.1 and WP_092549474.1 and WP_092550342.1) or (WP_092548564.1 and WP_092549474.1 and WP_092549892.1 and WP_092550342.1)

46. Phosphatidic acid synthase (Ecoli) (PASYN_EC)
   Glycerol 3-phosphate + 0.14 Cis-hexadec-9-enoyl-[acyl-carrier protein] (n-C16:1) + 0.04 Myristoyl-ACP (n-C14:0ACP) + Cis-octadec-11-enoyl-[acyl-carrier protein] (n-C18:1) + 0.72 Palmitoyl-ACP (n-C16:0ACP) + 0.1 Cis-tetradec-7-enoyl-[acyl-carrier protein] (n-C14:1) => 2 Acyl carrier protein + 0.02 Phosphatidate (E.coli)  (cytosol)
   Genes: WP_092551850.1 and WP_092553001.1

47. CDP-Diacylglycerol synthetase (Ecoli) (DASYN_EC)
   CTP + H+ + 0.02 Phosphatidate (E.coli) <=> Diphosphate + 0.02 CDPdiacylglycerol (E coli)  (cytosol)
   Genes: WP_092548579.1

48. Phosphatidylglycerol synthase (Ecoli) (PGSA_EC)
   Glycerol 3-phosphate + 0.02 CDPdiacylglycerol (E coli) <=> CMP + H+ + 0.02 Phosphatidylglycerophosphate (Ecoli)  (cytosol)

49. Phosphatidylglycerol phosphate phosphatase (Ecoli) (PGPP_EC), EC 3.1.3.27
   H2O + 0.02 Phosphatidylglycerophosphate (Ecoli) => Phosphate + 0.02 Phosphatidylglycerol (Ecoli)  (cytosol)
   Genes: WP_092549065.1

50. Fatty acid biosynthesis (n-C14:1) (C141SN)
   Acetoacetyl-ACP + 16 H+ + 5 Malonyl-[acyl-carrier protein] + 11 Nicotinamide adenine dinucleotide phosphate - reduced => 5 Acyl carrier protein + 5 CO2 + 6 H2O + 11 Nicotinamide adenine dinucleotide phosphate + Cis-tetradec-7-enoyl-[acyl-carrier protein] (n-C14:1)  (cytosol)
   Genes: WP_092547559.1 and WP_092548564.1 and WP_092549474.1 and WP_092549892.1 and WP_092550342.1

51. Fatty acid biosynthesis (n-C16:0) (C160SN)
   Acetoacetyl-ACP + 20 H+ + 6 Malonyl-[acyl-carrier protein] + 14 Nicotinamide adenine dinucleotide phosphate - reduced => 6 Acyl carrier protein + 6 CO2 + 7 H2O + 14 Nicotinamide adenine dinucleotide phosphate + Palmitoyl-ACP (n-C16:0ACP)  (cytosol)
   Genes: (WP_092547559.1 and WP_092549471.1 and WP_092549474.1 and WP_092550342.1) or (WP_092547559.1 and WP_092549474.1 and WP_092549892.1 and WP_092550342.1) or (WP_092548564.1 and WP_092549471.1 and WP_092549474.1 and WP_092550342.1) or (WP_092548564.1 and WP_092549474.1 and WP_092549892.1 and WP_092550342.1)

52. Fatty acid biosynthesis (n-C16:1) (C161SN)
   Acetoacetyl-ACP + 19 H+ + 6 Malonyl-[acyl-carrier protein] + 13 Nicotinamide adenine dinucleotide phosphate - reduced => 6 Acyl carrier protein + 6 CO2 + 7 H2O + Cis-hexadec-9-enoyl-[acyl-carrier protein] (n-C16:1) + 13 Nicotinamide adenine dinucleotide phosphate  (cytosol)
   Genes: WP_092547559.1 and WP_092548564.1 and WP_092549474.1 and WP_092549892.1 and WP_092550342.1

53. Fatty acid biosynthesis (n-C18:1) (C181SN)
   Acetoacetyl-ACP + 22 H+ + 7 Malonyl-[acyl-carrier protein] + 15 Nicotinamide adenine dinucleotide phosphate - reduced => 7 Acyl carrier protein + 7 CO2 + 8 H2O + 15 Nicotinamide adenine dinucleotide phosphate + Cis-octadec-11-enoyl-[acyl-carrier protein] (n-C18:1)  (cytosol)
   Genes: WP_092547559.1 and WP_092548564.1 and WP_092549471.1 and WP_092549474.1 and WP_092549892.1 and WP_092550342.1

54. 3-hydroxy-myristoyl-ACP synthesis (KAS16)
   Dodecanoyl-ACP (n-C12:0ACP) + 2 H+ + Malonyl-[acyl-carrier protein] + Nicotinamide adenine dinucleotide phosphate - reduced => (R)-3-Hydroxytetradecanoyl-[acyl-carrier protein] + Acyl carrier protein + CO2 + Nicotinamide adenine dinucleotide phosphate  (cytosol)
   Genes: (WP_092549471.1 and WP_092549474.1) or (WP_092549474.1 and WP_092549892.1)

55. Beta-ketoacyl-ACP synthase (2) (KAS15), EC 2.3.1.180
   Acetyl-CoA + H+ + Malonyl-[acyl-carrier protein] => Acetoacetyl-ACP + CO2 + Coenzyme A  (cytosol)
   Genes: WP_092549480.1

56. Malonyl-ACP decarboxylase (MACPD), EC 4.1.1.87
   H+ + Malonyl-[acyl-carrier protein] => Acetyl-ACP + CO2  (cytosol)
   Genes: WP_092549892.1

57. Acetyl-CoA C-acyltransferase (decanoyl-CoA) (r) (ACACT5r), EC 2.3.1.9
   3-Oxododecanoyl-CoA + Coenzyme A => Acetyl-CoA + Decanoyl-CoA (n-C10:0CoA)  (cytosol)
   Genes: WP_092549844.1 or WP_092554104.1

58. 3-hydroxyacyl-CoA dehydrogenase (3-oxododecanoyl-CoA) (HACD5), EC 1.1.1.35
   3-Oxododecanoyl-CoA + H+ + Nicotinamide adenine dinucleotide - reduced <=> (S)-3-Hydroxydodecanoyl-CoA + Nicotinamide adenine dinucleotide  (cytosol)
   Genes: WP_010848099.1 or WP_092549847.1 or WP_092554089.1

59. 3-hydroxyacyl-CoA dehydrogenase (3-oxododecanoyl-CoA) (HACD5i), EC 1.1.1.35
   (S)-3-Hydroxydodecanoyl-CoA + Nicotinamide adenine dinucleotide => 3-Oxododecanoyl-CoA + H+ + Nicotinamide adenine dinucleotide - reduced  (cytosol)
   Genes: WP_092547638.1 or WP_092549847.1 or WP_092554089.1

60. 3-hydroxyacyl-CoA dehydrogenase (3-oxooctadecanoyl-CoA), peroxisomal (HACD8), EC 1.1.1.35
   3-Oxooctadecanoyl-CoA + H+ + Nicotinamide adenine dinucleotide - reduced <=> (S)-3-Hydroxyoctadecanoyl-CoA + Nicotinamide adenine dinucleotide  (cytosol)
   Genes: WP_010848099.1 or WP_092549847.1 or WP_092554089.1

61. 3-hydroxyacyl-CoA dehydrogenase (3-oxooctadecanoyl-CoA) (HACD8i), EC 1.1.1.35
   (S)-3-Hydroxyoctadecanoyl-CoA + Nicotinamide adenine dinucleotide => 3-Oxooctadecanoyl-CoA + H+ + Nicotinamide adenine dinucleotide - reduced  (cytosol)
   Genes: WP_092547638.1 or WP_092549847.1 or WP_092554089.1